# Chromatin organisation > DNA methylation > RNA-directed DNA methylation (RdDM) pathway > regulatory protein (IDN/IDP)

Organism: Glycine max
Source: MapMan bin assignment (PLAZA 5.0)

Genes assigned to this bin (11):
Glyma.15G204733, Glyma.18G038300, LOC100782495, LOC100786758, LOC100790432, LOC100790814, LOC100790829, LOC100798940, LOC100806029, LOC100806426, LOC100812353

Identifier: 12.5.1.4
Parent bin: Chromatin organisation > DNA methylation > RNA-directed DNA methylation (RdDM) pathway
